One subsystem of 293424.4 (emmamglass/bacterialvaginosis_interactions), a genome-scale metabolic model of uncultured Gardnerella sp.: 10 reactions and 6 genes.
The model file names no subsystems; reactions are grouped by the subsystem or pathway that their identifiers have in BiGG, VMH, KEGG or MetaCyc, so a group may be only a fragment of its pathway.
Gene identifiers with a prefix, such as rha:RHA1_ro06665, appear to be sequence matches in KEGG and can belong to other species.

reaction | equation | compartment | EC | gene rule | PMID
Aminodeoxychorismate Synthase | Chorismate + L-Glutamine <=> ADC + L-Glutamate | cytosol | 2.6.1.85 | rha:RHA1_ro06665 | -
7,8-dihydrofolate synthetase | ATP + L-Glutamate + Dihydropteroate => ADP + Phosphate + H+ + Dihydrofolate | cytosol | 6.3.2.12, 6.3.2.17 | gva:HMPREF0424_0464 | -
Dihydroneopterin Aldolase | Dihydroneopterin <=> Glycolaldehyde + 6-hydroxymethyl dihydropterin | cytosol | 4.1.2.25 | gvg:HMPREF0421_20443 | -
2-amino-4-hydroxy-6-hydroxymethyldihydropteridine diphosphokinase | 6-hydroxymethyl dihydropterin + ATP <=> 2-Amino-4-hydroxy-6-hydroxymethyl-7-8-dihydropteridinediphosphate + AMP + 2 H+ | cytosol | 2.7.6.3 | gvg:HMPREF0421_20443 or gva:HMPREF0424_0664 | -
(2-amino-4-hydroxy-7,8-dihydropteridin-6-yl)methyl-diphosphate:4-aminobenzoate 2-amino-4-hydroxydihydropteridine-6-methenyltransferase | ABEE + 2-Amino-4-hydroxy-6-hydroxymethyl-7-8-dihydropteridinediphosphate => Dihydropteroate + PPi | cytosol | 2.5.1.15 | gva:HMPREF0424_0665 | -
2-Amino-4-hydroxy-6-hydroxymethyl-7,8-dihydropteridine:4- | ABEE + 6-hydroxymethyl dihydropterin <=> H2O + Dihydropteroate | cytosol | 2.5.1.15 | gva:HMPREF0424_0665 | -
Gtp 8,9-Hydrolase | H2O + GTP => Formamidopyrimidine nucleoside triphosphate + H+ | cytosol | 3.5.4.16 | fhw:RN87_10640 | -
Formamidopyrimidine Nucleoside Triphosphate Amidohydrolase | H2O + Formamidopyrimidine nucleoside triphosphate <=> 2,5-Diaminopyrimidine nucleoside triphosphate + Formate + H+ | cytosol | 3.5.4.16 | fhw:RN87_10640 | -
2,5-Diaminopyrimidine Nucleoside Triphosphate Mutase | 2,5-Diaminopyrimidine nucleoside triphosphate <=> 2,5-Diamino-6-(5'-triphosphoryl-3',4'-trihydroxy-2'-oxopentyl)- amino-4-oxopyrimidine | cytosol | 3.5.4.16 | fhw:RN87_10640 | -
2-Amino-4-Hydroxy-6-(Erythro-1,2,3-Trihydroxypropyl) Dihydropteridine Triphosphate Hydrolase | 2,5-Diamino-6-(5'-triphosphoryl-3',4'-trihydroxy-2'-oxopentyl)- amino-4-oxopyrimidine => 7,8-Dihydroneopterin 3'-triphosphate + H2O | cytosol | 3.5.4.16 | fhw:RN87_10640 | -

Genes: rha:RHA1_ro06665, gvg:HMPREF0421_20443, gva:HMPREF0424_0664, gva:HMPREF0424_0665, fhw:RN87_10640, gva:HMPREF0424_0464

Subsystem: Folate biosynthesis